Pathway: Propanoate metabolism - Tenuifilum thalassicum
KEGG pathway ttz00640
Organism: Tenuifilum thalassicum (Prokaryotes > Bacteria > Bacteroidota > Tenuifilum)
Genes are placed on KEGG's reference pathway by orthology. The organism may not use every step.
Class: Metabolism > Carbohydrate metabolism

[Propanoyl-CoA metabolism, propanoyl-CoA => succinyl-CoA (module M00741, partly present)]
1) Propanoyl-CoA => (S)-Methylmalonyl-CoA. Reaction R01859. No gene is listed for this step.
2) (S)-Methylmalonyl-CoA <=> (R)-Methylmalonyl-CoA. (R)-Methylmalonyl-CoA <=> (S)-Methylmalonyl-CoA (R02765, EC 5.1.99.1). Catalysed by methylmalonyl-CoA/ethylmalonyl-CoA epimerase: mce (FHG85_08945).
3) (R)-Methylmalonyl-CoA <=> Succinyl-CoA (R00833, EC 5.4.99.2). Catalysed by methylmalonyl-CoA mutase: scpA (FHG85_11915), FHG85_11920.

[Further reactions]
Propanoate <=> Propanoyl-CoA. ATP + Propanoate + CoA <=> ADP + Orthophosphate + Propanoyl-CoA (R00920, EC 6.2.1.13). Catalysed by acetate---CoA ligase (ADP-forming): FHG85_08260.
Propanoyl-CoA => 2-Oxobutanoate. 2 Oxidized ferredoxin + 2-Oxobutanoate + CoA <=> 2 Reduced ferredoxin + Propanoyl-CoA + CO2 + 2 H+ (R01199, EC 1.2.7.1). Catalysed by pyruvate ferredoxin oxidoreductase delta subunit: FHG85_01890.
Enzyme N6-(dihydrolipoyl)lysine => Enzyme N6-(lipoyl)lysine. Enzyme N6-(dihydrolipoyl)lysine + NAD+ <=> Enzyme N6-(lipoyl)lysine + NADH + H+ (R07618, EC 1.8.1.4). Catalysed by dihydrolipoyl dehydrogenase: lpdA (FHG85_00320).
Propanoate <=> Propanoyl phosphate. ATP + Propanoate <=> ADP + Propanoyl phosphate (R01353, EC 2.7.2.1). Catalysed by acetate kinase: FHG85_06520.
Propenoyl-CoA => Propanoyl-CoA. Propanoyl-CoA + NADP+ <=> Propenoyl-CoA + NADPH + H+ (R00919, EC 1.3.1.-). Catalysed by acrylyl-CoA reductase (NADPH): FHG85_02425.
Acetyl-CoA => Malonyl-CoA. ATP + Acetyl-CoA + HCO3- <=> ADP + Orthophosphate + Malonyl-CoA (R00742, EC 6.4.1.2). Catalysed by acetyl-CoA carboxylase, biotin carboxylase subunit: accC (FHG85_09835).
Succinate <=> Succinyl-CoA. ATP + Succinate + CoA <=> ADP + Orthophosphate + Succinyl-CoA (R00405, EC 6.2.1.5). Catalysed by succinyl-CoA synthetase alpha subunit: sucD (FHG85_07075); succinyl-CoA synthetase beta subunit: sucC (FHG85_10390).
Glycerone phosphate => Methylglyoxal. Glycerone phosphate <=> Methylglyoxal + Orthophosphate (R01016, EC 4.2.3.3). Catalysed by methylglyoxal synthase: FHG85_11665, FHG85_08765.
Methylglyoxal => Hydroxyacetone. Methylglyoxal + NADPH + H+ <=> Hydroxyacetone + NADP+ (R02528, EC 1.1.1.-). Catalysed by NADP-dependent alcohol dehydrogenase: FHG85_05945.
